Oxidative phosphorylation in Micromonospora inositola

Class: Energy metabolism. Proteins placed by automatic annotation (unreviewed entries).

Member: cytochrome-c oxidase (EC 7.1.1.9). Genes: GA0070613_0606 (A0A1C5GZJ7), GA0070613_5255 (A0A1C5JSF8), GA0070613_5475 (A0A1C5JVX8)
  4 Fe(II)-[cytochrome c] + O2 + 8 H(+)(in) = 4 Fe(III)-[cytochrome c] + 2 H2O + 4 H(+)(out) [RHEA:11436]
